L-arabinan degradation in Lophiostoma macrostomum CBS 122681

Class: Glycan metabolism. Proteins placed by automatic annotation (unreviewed entries).

Other members. Genes: K491DRAFT_613706 (A0A6A6SJF9), K491DRAFT_722819 (A0A6A6SJS9), K491DRAFT_611210 (A0A6A6SNH9), K491DRAFT_696973 (A0A6A6ST12), K491DRAFT_601156 (A0A6A6T3J4), K491DRAFT_596452 (A0A6A6T9U6), K491DRAFT_702190 (A0A6A6THU2)
